Organism: Psychrobacter immobilis. Proteins placed by automatic annotation (unreviewed entries).

Sub-pathway: AMP from IMP
Step 1 of 2: adenylosuccinate synthase (EC 6.3.4.4). Genes: purA (C8D84_11065, A0A2V1ZZJ9)
  IMP + L-aspartate + GTP = N(6)-(1,2-dicarboxyethyl)-AMP + GDP + phosphate + 2 H(+) [RHEA:15753]
Step 2 of 2: adenylosuccinate lyase (EC 4.3.2.2). Genes: C8D84_10852 (A0A2V2A0A9)
  (2S)-2-[5-amino-1-(5-phospho-beta-D-ribosyl)imidazole-4-carboxamido]succinate = 5-amino-1-(5-phospho-beta-D-ribosyl)imidazole-4-carboxamide + fumarate [RHEA:23920]
  N(6)-(1,2-dicarboxyethyl)-AMP = fumarate + AMP [RHEA:16853]

Pathway: AMP biosynthesis via de novo pathway (purine metabolism) in Psychrobacter immobilis.
